Molybdopterin biosynthesis in Pauljensenia hongkongensis

Class: Cofactor biosynthesis. Proteins placed by automatic annotation (unreviewed entries).

Member: molybdopterin molybdotransferase (EC 2.10.1.1). Genes: BH719_04680 (A0A1D8B276), BH719_07630 (A0A1D8B3L1)
  adenylyl-molybdopterin + molybdate = Mo-molybdopterin + AMP + H(+) [RHEA:35047]
Member: GTP 3',8-cyclase (EC 4.1.99.22). Genes: moaA (BH719_07660, A0A1D8B3K5)
  GTP + AH2 + S-adenosyl-L-methionine = (8S)-3',8-cyclo-7,8-dihydroguanosine 5'-triphosphate + 5'-deoxyadenosine + L-methionine + A + H(+) [RHEA:49576]
Other members. Genes: BH719_07615 (A0A1D8B3K4), BH719_07625 (A0A1D8B3L7)
